Ubiquinone and other terpenoid-quinone biosynthesis in Anaerotruncus colihominis ERR1022453
Subsystem of AGORA2 Anaerotruncus colihominis ERR1022453, a genome-scale metabolic model of Anaerotruncus colihominis ERR1022453, version 2.01. It holds 15 reactions and 1 gene.

reaction | equation | compartment | EC | gene rule | PMID
Chorismate pyruvate lyase | chorismate → 4-hydroxybenzoate + Pyruvate | cytosol | 4.1.3.40 | - | -
Hydroxybenzoate octaprenyltransferase | 4-hydroxybenzoate + all-trans-Octaprenyl diphosphate → 3-Octaprenyl-4-hydroxybenzoate + Diphosphate | cytosol | 2.5.1.39 | - | -
Octaprenyl-hydroxybenzoate decarboxylase | 3-Octaprenyl-4-hydroxybenzoate + H+ → 2-Octaprenylphenol + CO2 | cytosol | 4.1.1.- | - | -
2-Octaprenylphenol hydroxylase (anaerobic) | 2-Octaprenylphenol + 2 ATP + 3 H2O + NAD+ → 2-Octaprenyl-6-hydroxyphenol + 2 ADP + 3 H+ + NADH + 2 phosphate | cytosol | - | - | -
2-octaprenyl-6-hydroxyphenol methylase | 2-Octaprenyl-6-hydroxyphenol + S-Adenosyl-L-methionine → 2-Octaprenyl-6-methoxyphenol + S-Adenosyl-L-homocysteine + H+ | cytosol | 2.1.1.222, 2.1.1.64 | - | -
2-octaprenyl-6-methoxyphenol hydroxylase (anaerobic) | 2-Octaprenyl-6-methoxyphenol + 2 ATP + 3 H2O + NAD+ → 2-Octaprenyl-6-methoxy-1,4-benzoquinol + 2 ADP + 3 H+ + NADH + 2 phosphate | cytosol | 1.14.13.- | - | -
2-Octaprenyl-6-methoxy-benzoquinol methylase | 2-Octaprenyl-6-methoxy-1,4-benzoquinol + S-Adenosyl-L-methionine → 2-Octaprenyl-3-methyl-6-methoxy- 1,4-benzoquinol + S-Adenosyl-L-homocysteine + H+ | cytosol | 2.1.1.201 | - | -
2-Octaprenyl-3-methyl-6-methoxy-1,4-benzoquinol hydroxylase (anaerobic) | 2-Octaprenyl-3-methyl-6-methoxy- 1,4-benzoquinol + 2 ATP + 3 H2O + NAD+ → 2-Octaprenyl-3-methyl-5-hydroxy-6-methoxy-1,4-benzoquinol + 2 ADP + 3 H+ + NADH + 2 phosphate | cytosol | 1.14.13.- | - | -
3-Dimethylubiquinonol 3-methyltransferase | 2-Octaprenyl-3-methyl-5-hydroxy-6-methoxy-1,4-benzoquinol + S-Adenosyl-L-methionine → S-Adenosyl-L-homocysteine + H+ + Ubiquinol-8 | cytosol | 2.1.1.64 | - | -
S-adenosylmethione:2-demthylmenaquinone methyltransferase (menaquinone 7), reversed | S-Adenosyl-L-homocysteine + H+ + Menaquinone 7 → 2-Demethylmenaquinone 7 + S-Adenosyl-L-methionine | cytosol | 2.1.1.163 | - | -
1,4-dihydroxy-2-naphthoate polyprenyltransferase | 2-Demethylmenaquinone 7 + CO2 + NADH + Diphosphate → 1,4-Dihydroxy-2-naphthoate + all-trans-Heptaprenyl diphosphate + NAD+ | cytosol | 2.5.1.74 | - | -
1,4-dihydroxy-2-naphthoate octaprenyltransferase | 1,4-Dihydroxy-2-naphthoate + H+ + all-trans-Octaprenyl diphosphate → 2-Demethylmenaquinol 8 + CO2 + Diphosphate | cytosol | 2.5.1.74 | - | -
S-adenosylmethione:2-demthylmenaquinole methyltransferase (menaquinone 8) | 2-Demethylmenaquinol 8 + S-Adenosyl-L-methionine → S-Adenosyl-L-homocysteine + H+ + Menaquinol 8 | cytosol | 2.1.1.163 | - | -
2-heptaprenyl-1,4-naphthoquinone methyltransferase (EC 2.1.1.163) | S-Adenosyl-L-methionine + Demethylphylloquinone ⇌ S-Adenosyl-L-homocysteine + H+ + phylloquinone | cytosol | 2.1.1.- | ERR1022453.contigs.RAST.CDS.3685 | -
S-adenosylmethione:2-demthylmenaquinone methyltransferase (menaquinone 8) | 2-Demethylmenaquinone 8 + S-Adenosyl-L-methionine → S-Adenosyl-L-homocysteine + H+ + Menaquinone 8 | cytosol | - | ERR1022453.contigs.RAST.CDS.3685 | -